MapMan bin: Chromatin organisation > post-translational histone modification > histone deacetylation > HD1 histone deacetylase family > class-III histone deacetylase
Species: Helianthus annuus
Database: MapMan bin assignment (PLAZA 5.0)
Identifier: 12.3.2.1.3
Parent bin: Chromatin organisation > post-translational histone modification > histone deacetylation > HD1 histone deacetylase family

Genes assigned to this bin (1):
- HanXRQChr17g0538441
